A KEGG organism pathway
Organism: Opisthocomus hoazin (hoatzin) (Eukaryotes > Animals > Birds > other Neoaves)
Genes are placed on KEGG's reference pathway by orthology. The organism may not use every step.

[Reaction sequence 1]
1. Palmitoyl-CoA => trans-Hexadec-2-enoyl-CoA. Palmitoyl-CoA + FAD <=> trans-Hexadec-2-enoyl-CoA + FADH2 (R01279, EC 1.3.3.6, 1.3.8.7, 1.3.8.8). Catalysed by acyl-CoA oxidase: ACOX3 (104331084), ACOX1 (104337272); acyl-CoA dehydrogenase: ACADM (104336850); long-chain-acyl-CoA dehydrogenase: ACADL (104338579).
2. trans-Hexadec-2-enoyl-CoA <=> (S)-3-Hydroxyhexadecanoyl-CoA. (S)-3-Hydroxyhexadecanoyl-CoA <=> trans-Hexadec-2-enoyl-CoA + H2O (R04738, EC 4.2.1.17). Catalysed by enoyl-CoA hydratase / 3-hydroxyacyl-CoA dehydrogenase / 3,2-trans-enoyl-CoA isomerase: EHHADH (104335115); enoyl-CoA hydratase / long-chain 3-hydroxyacyl-CoA dehydrogenase: HADHA (104337467).
3. (S)-3-Hydroxyhexadecanoyl-CoA <=> 3-Oxopalmitoyl-CoA. (S)-3-Hydroxyhexadecanoyl-CoA + NAD+ <=> 3-Oxopalmitoyl-CoA + NADH + H+ (R04737, EC 1.1.1.211, 1.1.1.35). Catalysed by 3-hydroxyacyl-CoA dehydrogenase: HADH (104327261); enoyl-CoA hydratase / 3-hydroxyacyl-CoA dehydrogenase / 3,2-trans-enoyl-CoA isomerase: EHHADH; enoyl-CoA hydratase / long-chain 3-hydroxyacyl-CoA dehydrogenase: HADHA.
4. 3-Oxopalmitoyl-CoA <=> Tetradecanoyl-CoA + Acetyl-CoA. Tetradecanoyl-CoA + Acetyl-CoA <=> CoA + 3-Oxopalmitoyl-CoA (R03991, EC 2.3.1.16). Catalysed by acetyl-CoA acyltransferase 2: ACAA2 (104335613); acetyl-CoA acyltransferase: HADHB (104337459); acetyl-CoA acyltransferase 1: ACAA1 (104337185).
5. Tetradecanoyl-CoA => trans-Tetradec-2-enoyl-CoA. Tetradecanoyl-CoA + FAD <=> trans-Tetradec-2-enoyl-CoA + FADH2 (R03990, EC 1.3.3.6, 1.3.8.7, 1.3.8.8). Catalysed by acyl-CoA oxidase: ACOX3, ACOX1; acyl-CoA dehydrogenase: ACADM; long-chain-acyl-CoA dehydrogenase: ACADL.
6. trans-Tetradec-2-enoyl-CoA <=> (S)-3-Hydroxytetradecanoyl-CoA. (S)-3-Hydroxytetradecanoyl-CoA <=> trans-Tetradec-2-enoyl-CoA + H2O (R04740, EC 4.2.1.17). Catalysed by enoyl-CoA hydratase / 3-hydroxyacyl-CoA dehydrogenase / 3,2-trans-enoyl-CoA isomerase: EHHADH; enoyl-CoA hydratase / long-chain 3-hydroxyacyl-CoA dehydrogenase: HADHA.
7. (S)-3-Hydroxytetradecanoyl-CoA <=> 3-Oxotetradecanoyl-CoA. (S)-3-Hydroxytetradecanoyl-CoA + NAD+ <=> 3-Oxotetradecanoyl-CoA + NADH (R04739, EC 1.1.1.211, 1.1.1.35). Catalysed by 3-hydroxyacyl-CoA dehydrogenase: HADH; enoyl-CoA hydratase / 3-hydroxyacyl-CoA dehydrogenase / 3,2-trans-enoyl-CoA isomerase: EHHADH; enoyl-CoA hydratase / long-chain 3-hydroxyacyl-CoA dehydrogenase: HADHA.
8. 3-Oxotetradecanoyl-CoA <=> Lauroyl-CoA + Acetyl-CoA. Lauroyl-CoA + Acetyl-CoA <=> CoA + 3-Oxotetradecanoyl-CoA (R03858, EC 2.3.1.16). Catalysed by acetyl-CoA acyltransferase 2: ACAA2; acetyl-CoA acyltransferase: HADHB; acetyl-CoA acyltransferase 1: ACAA1.
9. Lauroyl-CoA => 2-trans-Dodecenoyl-CoA. Lauroyl-CoA + FAD <=> 2-trans-Dodecenoyl-CoA + FADH2 (R03857, EC 1.3.3.6, 1.3.8.7, 1.3.8.8). Catalysed by acyl-CoA oxidase: ACOX3, ACOX1; acyl-CoA dehydrogenase: ACADM; long-chain-acyl-CoA dehydrogenase: ACADL.
10. 2-trans-Dodecenoyl-CoA <=> (S)-3-Hydroxydodecanoyl-CoA. (S)-3-Hydroxydodecanoyl-CoA <=> 2-trans-Dodecenoyl-CoA + H2O (R04170, EC 4.2.1.17). Catalysed by enoyl-CoA hydratase / 3-hydroxyacyl-CoA dehydrogenase / 3,2-trans-enoyl-CoA isomerase: EHHADH; enoyl-CoA hydratase / long-chain 3-hydroxyacyl-CoA dehydrogenase: HADHA.
11. (S)-3-Hydroxydodecanoyl-CoA <=> 3-Oxododecanoyl-CoA. (S)-3-Hydroxydodecanoyl-CoA + NAD+ <=> 3-Oxododecanoyl-CoA + NADH + H+ (R04741, EC 1.1.1.211, 1.1.1.35). Catalysed by 3-hydroxyacyl-CoA dehydrogenase: HADH; enoyl-CoA hydratase / 3-hydroxyacyl-CoA dehydrogenase / 3,2-trans-enoyl-CoA isomerase: EHHADH; enoyl-CoA hydratase / long-chain 3-hydroxyacyl-CoA dehydrogenase: HADHA.
12. 3-Oxododecanoyl-CoA <=> Decanoyl-CoA + Acetyl-CoA. Decanoyl-CoA + Acetyl-CoA <=> CoA + 3-Oxododecanoyl-CoA (R04742, EC 2.3.1.16). Catalysed by acetyl-CoA acyltransferase 2: ACAA2; acetyl-CoA acyltransferase: HADHB; acetyl-CoA acyltransferase 1: ACAA1.
13. Decanoyl-CoA => trans-Dec-2-enoyl-CoA. Decanoyl-CoA + FAD <=> trans-Dec-2-enoyl-CoA + FADH2 (R04754, EC 1.3.3.6, 1.3.8.7, 1.3.8.8). Catalysed by acyl-CoA oxidase: ACOX3, ACOX1; acyl-CoA dehydrogenase: ACADM; long-chain-acyl-CoA dehydrogenase: ACADL.
14. trans-Dec-2-enoyl-CoA <=> (S)-Hydroxydecanoyl-CoA. (S)-Hydroxydecanoyl-CoA <=> trans-Dec-2-enoyl-CoA + H2O (R04744, EC 4.2.1.17). Catalysed by enoyl-CoA hydratase / 3-hydroxyacyl-CoA dehydrogenase / 3,2-trans-enoyl-CoA isomerase: EHHADH; enoyl-CoA hydratase / long-chain 3-hydroxyacyl-CoA dehydrogenase: HADHA.
15. (S)-Hydroxydecanoyl-CoA <=> 3-Oxodecanoyl-CoA. (S)-Hydroxydecanoyl-CoA + NAD+ <=> 3-Oxodecanoyl-CoA + NADH + H+ (R04743, EC 1.1.1.211, 1.1.1.35). Catalysed by 3-hydroxyacyl-CoA dehydrogenase: HADH; enoyl-CoA hydratase / 3-hydroxyacyl-CoA dehydrogenase / 3,2-trans-enoyl-CoA isomerase: EHHADH; enoyl-CoA hydratase / long-chain 3-hydroxyacyl-CoA dehydrogenase: HADHA.
16. 3-Oxodecanoyl-CoA <=> Octanoyl-CoA + Acetyl-CoA. Octanoyl-CoA + Acetyl-CoA <=> CoA + 3-Oxodecanoyl-CoA (R03778, EC 2.3.1.16). Catalysed by acetyl-CoA acyltransferase 2: ACAA2; acetyl-CoA acyltransferase: HADHB; acetyl-CoA acyltransferase 1: ACAA1.
17. Octanoyl-CoA => trans-Oct-2-enoyl-CoA. Octanoyl-CoA + FAD <=> trans-Oct-2-enoyl-CoA + FADH2 (R03777, EC 1.3.3.6, 1.3.8.7, 1.3.8.8). Catalysed by acyl-CoA oxidase: ACOX3, ACOX1; acyl-CoA dehydrogenase: ACADM; long-chain-acyl-CoA dehydrogenase: ACADL.
18. trans-Oct-2-enoyl-CoA <=> (S)-3-Hydroxyoctanoyl-CoA. (S)-3-Hydroxyoctanoyl-CoA <=> trans-Oct-2-enoyl-CoA + H2O (R04746, EC 4.2.1.17). Catalysed by enoyl-CoA hydratase / 3-hydroxyacyl-CoA dehydrogenase / 3,2-trans-enoyl-CoA isomerase: EHHADH; enoyl-CoA hydratase / long-chain 3-hydroxyacyl-CoA dehydrogenase: HADHA.
19. (S)-3-Hydroxyoctanoyl-CoA <=> 3-Oxooctanoyl-CoA. (S)-3-Hydroxyoctanoyl-CoA + NAD+ <=> 3-Oxooctanoyl-CoA + NADH + H+ (R04745, EC 1.1.1.211, 1.1.1.35). Catalysed by 3-hydroxyacyl-CoA dehydrogenase: HADH; enoyl-CoA hydratase / 3-hydroxyacyl-CoA dehydrogenase / 3,2-trans-enoyl-CoA isomerase: EHHADH; enoyl-CoA hydratase / long-chain 3-hydroxyacyl-CoA dehydrogenase: HADHA.
20. 3-Oxooctanoyl-CoA <=> Hexanoyl-CoA + Acetyl-CoA. Hexanoyl-CoA + Acetyl-CoA <=> CoA + 3-Oxooctanoyl-CoA (R04747, EC 2.3.1.16). Catalysed by acetyl-CoA acyltransferase 2: ACAA2; acetyl-CoA acyltransferase: HADHB; acetyl-CoA acyltransferase 1: ACAA1.
21. Hexanoyl-CoA => trans-Hex-2-enoyl-CoA. Hexanoyl-CoA + FAD <=> trans-Hex-2-enoyl-CoA + FADH2 (R04751, EC 1.3.3.6, 1.3.8.1, 1.3.8.5, 1.3.8.7, 1.3.8.8). Catalysed by acyl-CoA oxidase: ACOX3, ACOX1; butyryl-CoA dehydrogenase: ACADS (104331440); acyl-CoA dehydrogenase: ACADM; long-chain-acyl-CoA dehydrogenase: ACADL; short-chain 2-methylacyl-CoA dehydrogenase: ACADSB (104339600).
22. trans-Hex-2-enoyl-CoA <=> (S)-Hydroxyhexanoyl-CoA. (S)-Hydroxyhexanoyl-CoA <=> trans-Hex-2-enoyl-CoA + H2O (R04749, EC 4.2.1.17). Catalysed by enoyl-CoA hydratase / 3-hydroxyacyl-CoA dehydrogenase / 3,2-trans-enoyl-CoA isomerase: EHHADH; enoyl-CoA hydratase / long-chain 3-hydroxyacyl-CoA dehydrogenase: HADHA.
23. (S)-Hydroxyhexanoyl-CoA <=> 3-Oxohexanoyl-CoA. (S)-Hydroxyhexanoyl-CoA + NAD+ <=> 3-Oxohexanoyl-CoA + NADH + H+ (R04748, EC 1.1.1.211, 1.1.1.35). Catalysed by 3-hydroxyacyl-CoA dehydrogenase: HADH; enoyl-CoA hydratase / 3-hydroxyacyl-CoA dehydrogenase / 3,2-trans-enoyl-CoA isomerase: EHHADH; enoyl-CoA hydratase / long-chain 3-hydroxyacyl-CoA dehydrogenase: HADHA.
24. 3-Oxohexanoyl-CoA <=> Butanoyl-CoA + Acetyl-CoA. Acetyl-CoA + Butanoyl-CoA <=> CoA + 3-Oxohexanoyl-CoA (R01177, EC 2.3.1.16, 2.3.1.9). Catalysed by acetyl-CoA C-acetyltransferase: ACAT1 (104333069), ACAT2 (104334702); acetyl-CoA acyltransferase 2: ACAA2; acetyl-CoA acyltransferase: HADHB; acetyl-CoA acyltransferase 1: ACAA1.
25. Butanoyl-CoA => Crotonoyl-CoA. Butanoyl-CoA + FAD <=> FADH2 + Crotonoyl-CoA (R01175, EC 1.3.3.6, 1.3.8.1, 1.3.8.7). Catalysed by acyl-CoA oxidase: ACOX3, ACOX1; butyryl-CoA dehydrogenase: ACADS; acyl-CoA dehydrogenase: ACADM; short-chain 2-methylacyl-CoA dehydrogenase: ACADSB.
26. Crotonoyl-CoA <=> (S)-3-Hydroxybutanoyl-CoA. (S)-3-Hydroxybutanoyl-CoA <=> Crotonoyl-CoA + H2O (R03026, EC 4.2.1.17). Catalysed by enoyl-CoA hydratase / 3-hydroxyacyl-CoA dehydrogenase / 3,2-trans-enoyl-CoA isomerase: EHHADH; enoyl-CoA hydratase / long-chain 3-hydroxyacyl-CoA dehydrogenase: HADHA.
27. (S)-3-Hydroxybutanoyl-CoA <=> Acetoacetyl-CoA. (S)-3-Hydroxybutanoyl-CoA + NAD+ <=> Acetoacetyl-CoA + NADH + H+ (R01975, EC 1.1.1.35). Catalysed by 3-hydroxyacyl-CoA dehydrogenase: HADH; enoyl-CoA hydratase / 3-hydroxyacyl-CoA dehydrogenase / 3,2-trans-enoyl-CoA isomerase: EHHADH.
28. Acetoacetyl-CoA <=> Acetyl-CoA. 2 Acetyl-CoA <=> CoA + Acetoacetyl-CoA (R00238, EC 2.3.1.16, 2.3.1.9). Catalysed by acetyl-CoA C-acetyltransferase: ACAT1, ACAT2; acetyl-CoA acyltransferase 2: ACAA2; acetyl-CoA acyltransferase: HADHB; acetyl-CoA acyltransferase 1: ACAA1.

[Further reactions]
* Hexadecanoic acid <=> Palmitoyl-CoA. ATP + Hexadecanoic acid + CoA <=> AMP + Palmitoyl-CoA + Diphosphate (R01280, EC 6.2.1.3). Catalysed by long-chain-fatty-acid---CoA ligase: ACSL6 (104327486), ACSL1 (104328905), ACSL5 (104336376), ACSL3 (104337990), ACSL4 (104339084); long-chain-fatty-acid---CoA ligase: ACSBG2 (104327322), ACSBG1 (104337420).
* L-Palmitoylcarnitine => Palmitoyl-CoA. Palmitoyl-CoA + L-Carnitine <=> CoA + L-Palmitoylcarnitine (R01923, EC 2.3.1.21). Catalysed by carnitine O-palmitoyltransferase 1, liver isoform: CPT1A (104335348); carnitine O-palmitoyltransferase 2: CPT2 (104334161).
* cis,cis-3,6-Dodecadienoyl-CoA <=> trans,cis-Lauro-2,6-dienoyl-CoA (R04756, EC 5.3.3.8). Catalysed by enoyl-CoA hydratase / 3-hydroxyacyl-CoA dehydrogenase / 3,2-trans-enoyl-CoA isomerase: EHHADH; Delta3-Delta2-enoyl-CoA isomerase: ECI1 (104330974); Delta3-Delta2-enoyl-CoA isomerase: ECI2 (104327412).
* Primary alcohol <=> Aldehyde. Primary alcohol + NAD+ <=> Aldehyde + NADH + H+ (R00623, EC 1.1.1.1). Catalysed by S-(hydroxymethyl)glutathione dehydrogenase / alcohol dehydrogenase: ADH5 (104331704); alcohol dehydrogenase 1/7: 104331643, 104331644.
* Aldehyde <=> Fatty acid. Aldehyde + NAD+ + H2O <=> Fatty acid + NADH + H+ (R00631, EC 1.2.1.3). Catalysed by aldehyde dehydrogenase (NAD+): ALDH2 (104335305), ALDH3A2 (104339644); aldehyde dehydrogenase family 9 member A1: ALDH9A1 (104333710); aldehyde dehydrogenase family 7 member A1: ALDH7A1 (104327313).
* Fatty acid => omega-Hydroxy fatty acid. Fatty acid + Oxygen + [Reduced NADPH---hemoprotein reductase] <=> omega-Hydroxy fatty acid + [Oxidized NADPH---hemoprotein reductase] + H2O (R01348, EC 1.14.14.80). Catalysed by long-chain fatty acid omega-monooxygenase: CYP2U1 (104327262).

The pathway described above: Fatty acid degradation - Opisthocomus hoazin (hoatzin)
KEGG pathway oha00071
Class: Metabolism > Lipid metabolism

[Modules complete in this genome]
* beta-Oxidation, acyl-CoA synthesis (M00086)
* beta-Oxidation (M00087)
